Aromatic amino acid biosynthesis in Halalkalibacterium halodurans C-125

Genome GCF_000011145.1 (Bacilli); 18 of 23 orthologous groups present.

- AroGA, 3-deoxy-D-arabino-heptulosonate 7-phosphate (DAHP) synthase (COG2876; EC 2.5.1.54): AYT26_RS16300 (WP_010899384.1, 364 aa)
  D-erythrose 4-phosphate + phosphoenolpyruvate + H2O = 7-phospho-2-dehydro-3-deoxy-D-arabino-heptonate + phosphate
- AroB, 3-dehydroquinate synthetase (COG0337; EC 4.2.3.4): AYT26_RS08540 (WP_041820481.1, 361 aa)
  7-phospho-2-dehydro-3-deoxy-D-arabino-heptonate = 3-dehydroquinate + phosphate
- AroQ, 3-dehydroquinate dehydratase (COG0757; EC 4.2.1.10): AYT26_RS14100 (WP_010898949.1, 145 aa)
  3-dehydroquinate = 3-dehydroshikimate + H2O
- AroE, Shikimate 5-dehydrogenase (COG0169; EC 1.1.1.25): AYT26_RS06900 (WP_010897491.1, 278 aa)
  shikimate + NADP(+) = 3-dehydroshikimate + NADPH + H(+)
- AroK, Shikimate kinase (COG0703; EC 2.7.1.71): AYT26_RS02695 (WP_010896678.1, 183 aa)
  shikimate + ATP = 3-phosphoshikimate + ADP + H(+)
- AroA, 5-enolpyruvylshikimate-3-phosphate synthase (COG0128; EC 2.5.1.19): AYT26_RS08590 (WP_010897829.1, 431 aa), AYT26_RS13655 (WP_010898861.1, 447 aa)
  3-phosphoshikimate + phosphoenolpyruvate = 5-O-(1-carboxyvinyl)-3-phosphoshikimate + phosphate
- AroC, Chorismate synthase (COG0082; EC 4.2.3.5): AYT26_RS08535 (WP_010897818.1, 390 aa)
  5-O-(1-carboxyvinyl)-3-phosphoshikimate = chorismate + phosphate
- PheA, Chorismate mutase (COG1605; EC 5.4.99.5): AYT26_RS16300 (WP_010899384.1, 364 aa)
  chorismate = prephenate
- AroH, Chorismate mutase AroH (COG4401; EC 5.4.99.5): AYT26_RS08545 (WP_041821419.1, 124 aa)
  chorismate = prephenate
- PheA2, Prephenate dehydratase (COG0077; EC 4.2.1.51): AYT26_RS06355 (WP_010897383.1, 292 aa)
  prephenate + H(+) = 3-phenylpyruvate + CO2 + H2O
- TyrA, Prephenate dehydrogenase (COG0287; EC 1.3.1.12): AYT26_RS08585 (WP_010897828.1, 366 aa)
  prephenate + NAD(+) = 3-(4-hydroxyphenyl)pyruvate + CO2 + NADH
- TrpE, Anthranilate/para-aminobenzoate synthases component I (COG0147): AYT26_RS00500 (WP_233422086.1, 462 aa), AYT26_RS08550 (WP_010897821.1, 502 aa)
- PabA, Anthranilate/para-aminobenzoate synthase component II (glutamine amidotransferase) (COG0512): AYT26_RS00505 (WP_010896275.1, 198 aa)
- TrpD, Anthranilate phosphoribosyltransferase glycosyltransferase domain (COG0547; EC 2.4.2.18): AYT26_RS08555 (WP_010897822.1, 342 aa)
  N-(5-phospho-beta-D-ribosyl)anthranilate + diphosphate = 5-phospho-alpha-D-ribose 1-diphosphate + anthranilate
- TrpF, Phosphoribosylanthranilate isomerase (COG0135; EC 5.3.1.24): AYT26_RS08565 (WP_010897824.1, 218 aa)
  N-(5-phospho-beta-D-ribosyl)anthranilate = 1-(2-carboxyphenylamino)-1-deoxy-D-ribulose 5-phosphate
- TrpC, Indole-3-glycerol phosphate synthase (COG0134; EC 4.1.1.48): AYT26_RS08560 (WP_010897823.1, 257 aa)
  1-(2-carboxyphenylamino)-1-deoxy-D-ribulose 5-phosphate + H(+) = (1S,2R)-1-C-(indol-3-yl)glycerol 3-phosphate + CO2 + H2O
- TrpA, Tryptophan synthase alpha chain (COG0159; EC 4.2.1.20): AYT26_RS08575 (WP_010897826.1, 265 aa)
  (1S,2R)-1-C-(indol-3-yl)glycerol 3-phosphate + L-serine = D-glyceraldehyde 3-phosphate + L-tryptophan + H2O
- TrpB, Tryptophan synthase beta chain (COG0133; EC 4.2.1.20): AYT26_RS08570 (WP_010897825.1, 399 aa)
  (1S,2R)-1-C-(indol-3-yl)glycerol 3-phosphate + L-serine = D-glyceraldehyde 3-phosphate + L-tryptophan + H2O
Not found in this genome: AroG1 (COG0722), AroG2 (COG3200), AroD (COG0710), AroK2 (COG1685), TrpB2 (COG1350)
